Organism: Deinococcus puniceus. Proteins placed by automatic annotation (unreviewed entries).

Member: acyl phosphate:glycerol-3-phosphate acyltransferase (EC 2.3.1.275). Genes: plsY (SU48_08605, A0A172TA46), plsY (SU48_10760, A0A172TB33)
  an acyl phosphate + sn-glycerol 3-phosphate = a 1-acyl-sn-glycero-3-phosphate + phosphate [RHEA:34075]
Member: phosphate acyltransferase (EC 2.3.1.274). Genes: plsX (SU48_11260, A0A172TBD2)
  a fatty acyl-[ACP] + phosphate = an acyl phosphate + holo-[ACP] [RHEA:42292]

Pathway: phospholipid metabolism (lipid metabolism) in Deinococcus puniceus.
